Organism: Halobellus clavatus. Proteins placed by automatic annotation (unreviewed entries).

Sub-pathway: thiamine diphosphate from thiamine phosphate
Step 1 of 1: thiamine-phosphate kinase (EC 2.7.4.16). Genes: thiL (SAMN04487946_101708, A0A1H3DQ64)
  thiamine phosphate + ATP = thiamine diphosphate + ADP [RHEA:15913]

Not placed at a step:
Member: tRNA uracil 4-sulfurtransferase (EC 2.8.1.4). Genes: thiI (SAMN04487946_101131, A0A1H3CPM2)
  [ThiI sulfur-carrier protein]-S-sulfanyl-L-cysteine + a uridine in tRNA + 2 reduced [2Fe-2S]-[ferredoxin] + ATP + H(+) = [ThiI sulfur-carrier protein]-L-cysteine + a 4-thiouridine in tRNA + 2 oxidized [2Fe-2S]-[ferredoxin] + AMP + diphosphate [RHEA:24176]
  [ThiS sulfur-carrier protein]-C-terminal Gly-Gly-AMP + S-sulfanyl-L-cysteinyl-[cysteine desulfurase] + AH2 = [ThiS sulfur-carrier protein]-C-terminal-Gly-aminoethanethioate + L-cysteinyl-[cysteine desulfurase] + A + AMP + 2 H(+) [RHEA:43340]
Member: sulfide-dependent adenosine diphosphate thiazole synthase (EC 2.4.2.59). Genes: thi4 (SAMN04487946_106216, A0A1H3H862)
  hydrogen sulfide + glycine + NAD(+) = ADP-5-ethyl-4-methylthiazole-2-carboxylate + nicotinamide + 3 H2O + H(+) [RHEA:55704]

Pathway: thiamine diphosphate biosynthesis (cofactor biosynthesis) in Halobellus clavatus.
